Pantothenate and CoA biosynthesis in Pseudomonas chlororaphis
Subsystem of Pseudomonas_chlororaphis_subsp__chlororaphis_GP72_SEED_model (auz107/DS_Lab), a genome-scale metabolic model of Pseudomonas chlororaphis. It holds 12 reactions and 12 genes.
The model file names no subsystems; reactions are grouped by the subsystem or pathway that their identifiers have in BiGG, VMH, KEGG or MetaCyc, so a group may be only a fragment of its pathway.

1. 2,3-Dihydroxy-3-methylbutanoate:NADP+ oxidoreductase (isomerizing), EC 1.1.1.86
   H+ + ALCTT + NADPH ⇌ NADP + 2,3-Dihydroxy-isovalerate  (cytosol_0)
   Genes: kb|g.24349.CDS.3471

2. 2,3-Dihydroxy-3-methylbutanoate hydro-lyase, EC 4.2.1.9
   2,3-Dihydroxy-isovalerate → 3-Methyl-2-oxobutanoate + H2O  (cytosol_0)
   Genes: kb|g.24349.CDS.5669

3. 5,10-Methylenetetrahydrofolate:3-methyl-2-oxobutanoate, EC 2.1.2.11
   3-Methyl-2-oxobutanoate + H2O + 5-10-Methylenetetrahydrofolate ⇌ 2-Dehydropantoate + Tetrahydrofolate  (cytosol_0)
   Genes: kb|g.24349.CDS.3390 or kb|g.24349.CDS.3101

4. Pantoate NADP 2 oxidoreductase, EC 1.1.1.169
   NADP + Pantoate ⇌ H+ + 2-Dehydropantoate + NADPH  (cytosol_0)
   Genes: (kb|g.24349.CDS.1356 or kb|g.24349.CDS.4188 or kb|g.24349.CDS.2421) or kb|g.24349.CDS.3471

5. ATP:pantothenate 4'-phosphotransferase, EC 2.7.1.33
   ATP + PAN → 4-phosphopantothenate + ADP  (cytosol_0)
   Genes: unknown gene

6. phosphopantothenate-cysteine ligase, EC 6.3.2.5
   L-Cysteine + 4-phosphopantothenate + CTP → PPi + (R)-4'-Phosphopantothenoyl-L-cysteine + CMP  (cytosol_0)
   Genes: kb|g.24349.CDS.2429

7. N-[(R)-4'-Phosphopantothenoyl]-L-cysteine carboxy-lyase, EC 4.1.1.36
   H+ + (R)-4'-Phosphopantothenoyl-L-cysteine → CO2 + Phosphopantetheine  (cytosol_0)
   Genes: kb|g.24349.CDS.2429 and kb|g.24349.CDS.2429

8. ATP:pantetheine-4'-phosphate adenylyltransferase, EC 2.7.7.3
   ATP + Phosphopantetheine ⇌ Dephospho-CoA + PPi  (cytosol_0)
   Genes: kb|g.24349.CDS.5841

9. ATP:dephospho-CoA 3'-phosphotransferase, EC 2.7.1.24
   Dephospho-CoA + ATP → CoA + ADP  (cytosol_0)
   Genes: kb|g.24349.CDS.3198

10. 4 Phosphopantothenate L cysteine ligase, EC 6.3.2.5
   ATP + L-Cysteine + 4-phosphopantothenate → AMP + PPi + (R)-4'-Phosphopantothenoyl-L-cysteine  (cytosol_0)
   Genes: kb|g.24349.CDS.2429

11. [Acyl-carrier-protein] 4'-pantetheine-phosphohydrolase, EC 3.1.4.14
   ACP + H2O → apo-ACP + Phosphopantetheine  (cytosol_0)
   Genes: kb|g.24349.CDS.189

12. CoA:apo-[acyl-carrier-protein] pantetheinephosphotransferase, EC 2.7.8.7
   apo-ACP + CoA ⇌ ACP + Adenosine 3-5-bisphosphate  (cytosol_0)
   Genes: kb|g.24349.CDS.1793

Genes: kb|g.24349.CDS.3198, kb|g.24349.CDS.2429, kb|g.24349.CDS.189, kb|g.24349.CDS.5669, kb|g.24349.CDS.1793, kb|g.24349.CDS.3471, kb|g.24349.CDS.3390, kb|g.24349.CDS.3101, kb|g.24349.CDS.5841, kb|g.24349.CDS.1356, kb|g.24349.CDS.4188, kb|g.24349.CDS.2421